A KEGG organism pathway
Organism: Halorussus salilacus (Prokaryotes > Archaea > Methanobacteriota > Halorussus)
The steps and any description are KEGG's general ones. This genome's genes are matched to them by orthology.

## Genes
- prf1 (NGM10_09295): peptide chain release factor aRF-1 [K03265]
- NGM10_14040: mRNA surveillance protein pelota [K06965]

This pathway is mRNA surveillance pathway - Halorussus salilacus.
KEGG pathway hayc03015
Class: Genetic Information Processing > Translation

The mRNA surveillance pathway is a quality control mechanism that detects and degrades abnormal mRNAs. These pathways include nonsense-mediated mRNA decay (NMD), nonstop mRNA decay (NSD), and no-go decay (NGD). NMD is a mechanism that eliminates mRNAs containing premature translation-termination codons (PTCs). In vertebrates, PTCs trigger efficient NMD when located upstream of an exon junction complex (EJC). Upf3, together with Upf1 and Upf2, may signal the presence of the PTC to the 5'end of the transcript, resulting in decapping and rapid exonucleolytic digestion of the mRNA. In the NSD pathway, which targets mRNAs lacking termination codons, the ribosome is believed to translate through the 3' untranslated region and stall at the end of the poly(A) tail. NSD involves an eRF3-like protein, Ski7p, which is hypothesized to bind the empty A site of the ribosome and recruit the exosome to degrade the mRNA from the 3' end. NGD targets mRNAs with stalls in translation elongation for endonucleolytic cleavage in a process involving the Dom34 and Hbs1 proteins.
